UDP-alpha-D-xylose biosynthesis in Arthrobacter terricola

Class: Nucleotide-sugar biosynthesis. Proteins placed by automatic annotation (unreviewed entries).

Other members. Genes: E1809_09895 (A0A4R5KLE8)
